Clusters of the STRING functional association network
Organism: Eremothecium gossypii ATCC 10895

TIM22 mitochondrial import inner membrane insertion complex: TIM9, TIM54, TIM10, AGOS_ADL311W, TIM22
TIM23 mitochondrial import inner membrane translocase complex: PAM16, PAM18, TIM50, AGOS_ACR248W, TIM21, AGOS_AAR070C
Outer mitochondrial membrane protein complex, and Pore complex: AGOS_AGR392C, AGOS_AGR345C, AGOS_AFL183C, MDM34, AGOS_AER403C, AGOS_AER365W, AGOS_AEL318W, MDM10, GEM1, AGOS_ADR303W, AGOS_ADR136C, AGOS_ADL247C, AGOS_ACR080C, MDM12, AGOS_ABR195C, AGOS_ABR131W, AGOS_AAR106C, MMM1
Mitochondrial outer membrane translocase complex: AGOS_AGR392C, AGOS_AGR345C, AGOS_AFL183C, AGOS_AER403C, AGOS_AER365W, MDM10, AGOS_ADR303W, AGOS_ADR136C, AGOS_ACR080C, AGOS_AAR106C
Mitochondrial outer membrane translocase complex: AGOS_AGR345C, AGOS_AFL183C, AGOS_AER365W, AGOS_ACR080C, AGOS_AAR106C
SAM complex: AGOS_AGR392C, AGOS_AER403C, MDM10, AGOS_ADR303W, AGOS_ADR136C
Miro GTPase Cycle, and Mitochondrion targeting sequence binding: AGOS_AEL318W, GEM1, AGOS_ADL247C, AGOS_ABR195C, AGOS_ABR131W
Mitochondrial calcium ion transport, and Serine protease: AGOS_AGL274W, YME2, AGOS_AFR313C, ATG32, LONP2_ASHGO, RBD2, AGOS_ADL141W, AGOS_ABR133W, AGOS_ABL041W, AGOS_AAR092W, AGOS_AAR025C
Mitochondrial calcium ion transport: AGOS_AFR313C, LONP2_ASHGO, AGOS_ADL141W, AGOS_ABR133W, AGOS_ABL041W, AGOS_AAR025C
MICOS complex: MIC10, AIM5, MIC60, MIC27, AGOS_ADL146W
Proton-transporting ATP synthase complex assembly, and Cbp3p-Cbp6 complex: AGOS_AFL111W, ATP10, AGOS_AEL140C, AGOS_ADL179C, AGOS_ADL224C, AGOS_ADL372W, AGOS_ACR200C, AGOS_ACL094W, INA17, ATP23, CBP4
Proton-transporting ATP synthase complex assembly: ATP10, AGOS_AEL140C, AGOS_ADL179C, AGOS_ADL224C, ATP23
Mixed, incl. Digestion, and Glycoside hydrolase/deacetylase, beta/alpha-barrel: GIP4, AGOS_ADL036C, AGOS_ACR209W, AGOS_ACL166W, AGOS_ABR026C
Protein insertion into membrane from inner side, and Mitochondrial tRNA wobble uridine modification: AGOS_AGR143W, AGOS_AGR203C, AGOS_AFR575C, AGOS_AFR255W, AGOS_AER136W, AGOS_AER010C, AGOS_AEL087C, AGOS_ADR389C, AGOS_ADR173W, AGOS_ADL282W, AGOS_ABR063C, AGOS_AAR032W, AGOS_AAR016W
Protein insertion into membrane from inner side: AGOS_AGR143W, AGOS_AGR203C, AGOS_AFR575C, AGOS_ADR173W, AGOS_ADL282W
Mitochondrial tRNA wobble uridine modification, and Endoplasmic reticulum vesicle transporter: AGOS_AFR255W, AGOS_AER136W, AGOS_AER010C, AGOS_AEL087C, AGOS_ADR389C, AGOS_ABR063C
Mixed, incl. CCR4-NOT complex, and MT-A70-like: AGOS_AGR349W, AGOS_AGL086C, AGOS_AGL302C, AGOS_AFR736C, PRM1, AGOS_AFR378W, AGOS_AFR316W, AGOS_AFR173W, AGOS_AFR152C, AGOS_AFL218C, AGOS_AEL175C, AGOS_AEL194W, AGOS_ADL056W, AGOS_ADL064W, AGOS_ADL077C, AGOS_ADL106C, AGOS_ADL108C, AGOS_ADL364C, CCR4, AGOS_ACR277C, AGOS_ACL149W, AGOS_ACL151C, AGOS_ACL161C, AGOS_ACL175W, AGOS_ABR119C, AGOS_ABR112C, AGOS_ABR046C, AGOS_AAR189C
CCR4-NOT complex, and Pumilio, RNA binding domain: AGOS_AGL086C, AGOS_AFR316W, AGOS_AFR152C, AGOS_AEL175C, AGOS_AEL194W, AGOS_ADL056W, AGOS_ADL064W, AGOS_ADL077C, AGOS_ADL108C, AGOS_ADL364C, CCR4, AGOS_ACR277C, AGOS_ACL151C, AGOS_ABR119C, AGOS_ABR112C, AGOS_ABR046C
CCR4-NOT complex: AGOS_AFR316W, AGOS_AEL194W, AGOS_ADL064W, AGOS_ADL108C, AGOS_ADL364C, CCR4, AGOS_ACR277C, AGOS_ACL151C, AGOS_ABR119C, AGOS_ABR112C
CCR4-NOT core complex: AGOS_AEL194W, AGOS_ADL064W, CCR4, AGOS_ABR119C, AGOS_ABR112C
Mixed, incl. MT-A70-like, and Potassium ion transmembrane transporter activity: AGOS_AGR349W, AGOS_AFR736C, PRM1, AGOS_AFR378W, AGOS_AFR173W, AGOS_AFL218C, AGOS_ADL106C, AGOS_ACL161C, AGOS_ACL175W, AGOS_AAR189C
Potassium ion transmembrane transporter activity, and Cytogamy: PRM1, AGOS_AFR378W, AGOS_AFL218C, AGOS_ADL106C, AGOS_ACL175W
MT-A70-like, and Regulation of meiotic DNA double-strand break formation involved in reciprocal meiotic recombination: AGOS_AGR349W, AGOS_AFR736C, AGOS_AFR173W, AGOS_ACL161C, AGOS_AAR189C
Mixed, incl. Protein Ecm3-like, and Zn(2)Cys(6) fungal-type DNA-binding domain: SEF1, CSF1, AGOS_AGL149C, AGOS_AGL091W, AGOS_AGL341C, AGOS_AFR588W, AGOS_AFR531W, AGOS_AFR324W, AIM14, AGOS_AFR050W, AGOS_AFR036C, AGOS_AFR032W, AGOS_AFL147C, AGOS_AER423C, AGOS_AER277W, AGOS_AER145W, AGOS_AER084W, AGOS_AER058W, AGOS_ADR380W, AGOS_ADR199C, AGOS_ADR134C, AGOS_ADR014W, AGOS_ACR029C, AIM9, AGOS_ACL080W, AGOS_ABR174W, AGOS_ABR144C, AGOS_ABL118W, AGOS_ABL145W, IRC22
Mixed, incl. Protein Ecm3-like, and Zn(2)Cys(6) fungal-type DNA-binding domain: SEF1, CSF1, AGOS_AGL149C, AGOS_AGL091W, AGOS_AFR588W, AGOS_AFR531W, AGOS_AFR324W, AIM14, AGOS_AFR032W, AGOS_AFL147C, AGOS_AER423C, AGOS_AER145W, AGOS_AER084W, AGOS_AER058W, AGOS_ADR380W, AGOS_ADR199C, AGOS_ADR134C, AGOS_ADR014W, AIM9, AGOS_ACL080W, AGOS_ABR174W, AGOS_ABR144C, AGOS_ABL145W, IRC22
Mixed, incl. Zn(2)Cys(6) fungal-type DNA-binding domain, and Protein Ecm3-like: SEF1, AGOS_AGL149C, AGOS_AGL091W, AGOS_AFR588W, AGOS_AFR531W, AIM14, AGOS_AFL147C, AGOS_AER423C, AGOS_AER145W, AGOS_AER058W, AGOS_ADR380W, AGOS_ADR199C, AGOS_ADR134C, AGOS_ADR014W, AIM9, AGOS_ABR174W, AGOS_ABL145W, IRC22
Mixed, incl. Zn(2)Cys(6) fungal-type DNA-binding domain, and Cyclic nucleotide-binding, conserved site: SEF1, AGOS_AGL091W, AGOS_AFR588W, AGOS_AFL147C, AGOS_AER423C, AGOS_AER145W, AGOS_ADR380W, AGOS_ADR199C, AGOS_ADR134C, AIM9, AGOS_ABR174W, AGOS_ABL145W, IRC22
Mixed, incl. Fungal specific transcription factor domain , and Response to hypoxia: SEF1, AGOS_AGL091W, AGOS_ADR199C, AGOS_ADR134C, AIM9, AGOS_ABL145W
Mixed, incl. Protein Ecm3-like, and Superoxide-generating NAD(P)H oxidase activity: AGOS_AGL149C, AGOS_AFR531W, AIM14, AGOS_AER058W, AGOS_ADR014W
Mixed, incl. FAS1 domain, and TatD related DNase: AGOS_AFR050W, AGOS_AFR036C, AGOS_AER277W, AGOS_ACR029C, AGOS_ABL118W
Cellular amino acid biosynthetic process: LEU2, THR4, AGOS_AGR288W, AGOS_AGR219W, LEU1, AGOS_AGR167W, AGOS_AGL175W, AGOS_AFR747W, AGOS_AFR703W, AGOS_AFR548C, AGOS_AFR485C, AGOS_AFL046W, AGOS_AFL229W, AGOS_AER446W, AGOS_AER239W, AGOS_AER267W, TRP1, AGOS_AEL022W, AGOS_AEL305C, AGOS_ADL015C, HIS1, AGOS_ADL086C, HIS6, AGOS_ADL180C, AGOS_ADL249W, HIS3, AGOS_ADL287C, AGOS_ADL345C, AGOS_ADL384W, AGOS_ADL326W, AGOS_ACR232C, AGOS_ACR070W, AGOS_ACL032C, AGOS_ACL117W, AGOS_ACL130C, AGOS_ACL198W, AGOS_ABR209W, AGOS_ABL080W, AGOS_AAL021W
Aromatic amino acid family biosynthetic process, and Histidine metabolic process: AGOS_AGR219W, AGOS_AGR167W, AGOS_AFR703W, AGOS_AFR548C, AGOS_AFR485C, AGOS_AFL046W, AGOS_AER446W, AGOS_AER239W, AGOS_AER267W, TRP1, AGOS_AEL022W, HIS1, HIS6, AGOS_ADL180C, AGOS_ADL249W, HIS3, AGOS_ADL287C, AGOS_ADL345C, AGOS_ADL326W, AGOS_ABR209W
Aromatic amino acid family biosynthetic process: AGOS_AGR219W, AGOS_AGR167W, AGOS_AFR548C, AGOS_AFR485C, AGOS_AER446W, AGOS_AER239W, AGOS_AER267W, TRP1, AGOS_ADL180C, AGOS_ADL249W, AGOS_ADL287C, AGOS_ADL326W, AGOS_ABR209W
Aromatic amino acid family biosynthetic process, prephenate pathway: AGOS_AGR219W, AGOS_AGR167W, AGOS_AFR548C, AGOS_ADL180C, AGOS_ADL249W
Tryptophan biosynthetic process: AGOS_AFR485C, AGOS_AER446W, AGOS_AER239W, TRP1, AGOS_ABR209W
Histidine biosynthesis: AGOS_AFR703W, AGOS_AFL046W, HIS1, HIS6, HIS3
Branched-chain amino acid biosynthetic process, and Threonine biosynthetic process: LEU2, THR4, AGOS_AGR288W, LEU1, AGOS_AGL175W, AGOS_AFR747W, AGOS_AFL229W, AGOS_AEL305C, AGOS_ADL015C, AGOS_ADL086C, AGOS_ADL384W, AGOS_ACR232C, AGOS_ACR070W, AGOS_ACL032C, AGOS_ACL117W, AGOS_ACL130C, AGOS_ACL198W, AGOS_ABL080W, AGOS_AAL021W
Valine, leucine and isoleucine biosynthesis: LEU2, LEU1, AGOS_AFR747W, AGOS_AFL229W, AGOS_AEL305C, AGOS_ADL015C, AGOS_ADL384W, AGOS_ACR232C, AGOS_ACL117W, AGOS_ACL198W, AGOS_AAL021W
Leucine biosynthetic process: LEU2, LEU1, AGOS_AFL229W, AGOS_ADL015C, AGOS_ADL384W, AGOS_ACL117W
Transcription factor TFIIIC complex, and Zinc finger: AGOS_ADL052CA, AGOS_AGR186C, AGOS_AGL009C, AGOS_AGR031W, ERF2, AGOS_AFR663W, AGOS_AFR325W, AGOS_AFL002C, AGOS_AFL215C, AGOS_AFL226W, AGOS_AER249C, AGOS_AER227W, AGOS_AER183C, AGOS_AEL023C, AGOS_AEL077W, AGOS_AEL278W, AGOS_ADR308C, AGOS_ADL040W, AGOS_ADL042W, AGOS_ADL051W, AGOS_ADL376W, AGOS_ADL398C, AGOS_ABR151W
